A KEGG organism pathway
Organism: Oecophyllibacter saccharovorans (Prokaryotes > Bacteria > Alphaproteobacteria > Oecophyllibacter)
The steps and any description are KEGG's general ones. This genome's genes are matched to them by orthology.
Only part of this genome's gene assignments is listed here.

## Reaction sequence 1
1) L-Aspartate => 4-Phospho-L-aspartate. ATP + L-Aspartate <=> ADP + 4-Phospho-L-aspartate (R00480, EC 2.7.2.4). Catalysed by aspartate kinase: E3E11_00555.
2) 4-Phospho-L-aspartate => L-Aspartate 4-semialdehyde. L-Aspartate 4-semialdehyde + Orthophosphate + NADP+ <=> 4-Phospho-L-aspartate + NADPH + H+ (R02291, EC 1.2.1.11). Catalysed by aspartate-semialdehyde dehydrogenase: E3E11_02645.
3) L-Aspartate 4-semialdehyde => (2S,4S)-4-Hydroxy-2,3,4,5-tetrahydrodipicolinate. L-Aspartate 4-semialdehyde + Pyruvate <=> (2S,4S)-4-Hydroxy-2,3,4,5-tetrahydrodipicolinate + H2O (R10147, EC 4.3.3.7). Catalysed by 4-hydroxy-tetrahydrodipicolinate synthase: E3E11_07730.
4) (2S,4S)-4-Hydroxy-2,3,4,5-tetrahydrodipicolinate => 2,3,4,5-Tetrahydrodipicolinate. 2,3,4,5-Tetrahydrodipicolinate + NAD+ + H2O <=> (2S,4S)-4-Hydroxy-2,3,4,5-tetrahydrodipicolinate + NADH + H+ (R04198, EC 1.17.1.8). Catalysed by 4-hydroxy-tetrahydrodipicolinate reductase: E3E11_02595. Alternatively: 2,3,4,5-Tetrahydrodipicolinate + NADP+ + H2O <=> (2S,4S)-4-Hydroxy-2,3,4,5-tetrahydrodipicolinate + NADPH + H+ (R04199, EC 1.17.1.8). Catalysed by 4-hydroxy-tetrahydrodipicolinate reductase: E3E11_02595.
5) 2,3,4,5-Tetrahydrodipicolinate => N-Succinyl-2-L-amino-6-oxoheptanedioate. Succinyl-CoA + 2,3,4,5-Tetrahydrodipicolinate + H2O <=> CoA + N-Succinyl-2-L-amino-6-oxoheptanedioate (R04365, EC 2.3.1.117). Catalysed by 2,3,4,5-tetrahydropyridine-2,6-dicarboxylate N-succinyltransferase: dapD (E3E11_07225).
6) N-Succinyl-2-L-amino-6-oxoheptanedioate <=> N-Succinyl-LL-2,6-diaminoheptanedioate. N-Succinyl-LL-2,6-diaminoheptanedioate + 2-Oxoglutarate <=> N-Succinyl-2-L-amino-6-oxoheptanedioate + L-Glutamate (R04475, EC 2.6.1.17). Catalysed by acetylornithine/N-succinyldiaminopimelate aminotransferase: E3E11_04750.
7) N-Succinyl-LL-2,6-diaminoheptanedioate => LL-2,6-Diaminoheptanedioate. N-Succinyl-LL-2,6-diaminoheptanedioate + H2O <=> Succinate + LL-2,6-Diaminoheptanedioate (R02734, EC 3.5.1.18). Catalysed by succinyl-diaminopimelate desuccinylase: dapE (E3E11_07230).
8) LL-2,6-Diaminoheptanedioate <=> meso-2,6-Diaminoheptanedioate (R02735, EC 5.1.1.7). Catalysed by diaminopimelate epimerase: dapF (E3E11_05090).
9) meso-2,6-Diaminoheptanedioate => L-Lysine. meso-2,6-Diaminoheptanedioate <=> L-Lysine + CO2 (R00451, EC 4.1.1.20). Catalysed by diaminopimelate decarboxylase: lysA (E3E11_07585).

## Further reactions
  meso-2,6-Diaminoheptanedioate => UDP-N-acetylmuramoyl-L-alanyl-gamma-D-glutamyl-meso-2,6-diaminopimelate. ATP + UDP-N-acetylmuramoyl-L-alanyl-D-glutamate + meso-2,6-Diaminoheptanedioate <=> ADP + Orthophosphate + UDP-N-acetylmuramoyl-L-alanyl-gamma-D-glutamyl-meso-2,6-diaminopimelate (R02788, EC 6.3.2.13). Catalysed by UDP-N-acetylmuramoyl-L-alanyl-D-glutamate--2,6-diaminopimelate ligase: E3E11_00960.
  UDP-N-acetylmuramoyl-L-alanyl-gamma-D-glutamyl-meso-2,6-diaminopimelate => UDP-N-acetylmuramoyl-L-alanyl-D-glutamyl-6-carboxy-L-lysyl-D-alanyl-D-alanine. ATP + UDP-N-acetylmuramoyl-L-alanyl-gamma-D-glutamyl-meso-2,6-diaminopimelate + D-Alanyl-D-alanine <=> ADP + Orthophosphate + UDP-N-acetylmuramoyl-L-alanyl-D-glutamyl-6-carboxy-L-lysyl-D-alanyl-D-alanine (R04617, EC 6.3.2.10). Catalysed by UDP-N-acetylmuramoyl-tripeptide--D-alanyl-D-alanine ligase: E3E11_00965.
  L-Homoserine <=> L-Aspartate 4-semialdehyde. L-Homoserine + NAD+ <=> L-Aspartate 4-semialdehyde + NADH + H+ (R01773, EC 1.1.1.3). Catalysed by homoserine dehydrogenase: E3E11_03125.
  L-Homoserine <=> L-Aspartate 4-semialdehyde. L-Homoserine + NADP+ <=> L-Aspartate 4-semialdehyde + NADPH + H+ (R01775, EC 1.1.1.3). Catalysed by homoserine dehydrogenase: E3E11_03125.

The pathway described above: Lysine biosynthesis - Oecophyllibacter saccharovorans
KEGG pathway neh00300
Class: Metabolism > Amino acid metabolism

## Modules complete in this genome
  Lysine biosynthesis, succinyl-DAP pathway, aspartate => lysine (M00016)
